Organism: Petunia axillaris
Source: MapMan bin assignment (PLAZA 5.0)

Genes assigned to this bin (1):
- Peaxi162Scf00323g00517

MapMan bin: Carbohydrate metabolism > starch metabolism > degradation > hydrolysis and phosphorolysis > plastidial glucanotransferase (DPE1)
Identifier: 3.2.3.3.3
Parent bin: Carbohydrate metabolism > starch metabolism > degradation > hydrolysis and phosphorolysis
